Glycine, serine and threonine metabolism - Aliinostoc sp. HNIBRCY26
KEGG pathway alih00260
Organism: Aliinostoc sp. HNIBRCY26 (Prokaryotes > Bacteria > Cyanobacteriota > Aliinostoc)
Projected from a reference pathway through KEGG orthologs, so not all of it need apply to this organism.
Only part of this genome's gene assignments is listed here.
Class: Metabolism > Amino acid metabolism

Serine is derived from 3-phospho-D-glycerate, an intermediate of glycolysis, and glycine is derived from serine. Threonine is an essential amino acid, which animals cannot synthesize. In bacteria and plants, threonine is derived from aspartate.

## Glycine cleavage system (module M00621, partly present)
1. Glycine + Lipoylprotein => [Protein]-S8-aminomethyldihydrolipoyllysine + CO2. Reaction R03425.
2. [Protein]-S8-aminomethyldihydrolipoyllysine + Tetrahydrofolate <=> Dihydrolipoylprotein + 5,10-Methylenetetrahydrofolate + Ammonia (R04125, EC 2.1.2.10). Catalysed by glycine cleavage system T protein (aminomethyltransferase): gcvT (ACQFX9_07570).
3. Dihydrolipoylprotein => Lipoylprotein. Dihydrolipoylprotein + NAD+ <=> Lipoylprotein + NADH + H+ (R03815, EC 1.8.1.4). Catalysed by dihydrolipoyl dehydrogenase: lpdA (ACQFX9_12925).
4. From the substrate of step 2: Glycine + Tetrahydrofolate => Ammonia + 5,10-Methylenetetrahydrofolate. Glycine + Tetrahydrofolate + NAD+ <=> 5,10-Methylenetetrahydrofolate + Ammonia + CO2 + NADH + H+ (R01221, EC 1.4.1.27). Catalysed by dihydrolipoyl dehydrogenase: lpdA; glycine cleavage system T protein (aminomethyltransferase): gcvT.

## Further reactions
L-Homoserine => O-Phospho-L-homoserine. ATP + L-Homoserine <=> ADP + O-Phospho-L-homoserine (R01771, EC 2.7.1.39). Catalysed by homoserine kinase: thrB (ACQFX9_14085).
L-Serine => Pyruvate. L-Serine <=> Pyruvate + Ammonia (R00220, EC 4.3.1.19). Catalysed by threonine dehydratase: ilvA (ACQFX9_13650).
L-Threonine => 2-Oxobutanoate. L-Threonine <=> 2-Oxobutanoate + Ammonia (R00996, EC 4.3.1.19). Catalysed by threonine dehydratase: ilvA.
